Organism: Medicago truncatula
Source: MapMan bin assignment (PLAZA 5.0)

Genes assigned to this bin (1):
- Medtr2g062860

MapMan bin: RNA biosynthesis > RNA polymerase II-dependent transcription > transcription co-activation > MEDIATOR complex > head module > component MED22
Identifier: 15.3.4.4.1.8
Parent bin: RNA biosynthesis > RNA polymerase II-dependent transcription > transcription co-activation > MEDIATOR complex > head module
